One subsystem of EMBL GEMs Salinicoccus luteus DSM 17002, a genome-scale metabolic model of Salinicoccus luteus DSM 17002: 4 reactions and 3 genes.
The model file names no subsystems; reactions are grouped by the subsystem or pathway that their identifiers have in BiGG, VMH, KEGG or MetaCyc, so a group may be only a fragment of its pathway.

1. Allantoinase, EC 3.5.2.5
   Allantoin + H2O → Allantoate + H+  (cytosol)
   Genes: WP_031545716.1

2. Nitric oxide dioxygenase, EC 1.14.12.17
   NADPH + 2 Nitric oxide + 2 O2 → H+ + NADP+ + 2 Nitrate  (cytosol)
   Genes: WP_031548281.1

3. Ferredoxin-nitrate reductase, EC 1.7.7.2
   2 H+ + Nitrate + 2 Reduced ferredoxin → H2O + Nitrite + 2 Oxidized ferredoxin  (cytosol)
   Genes: WP_031544617.1

4. Ureidoglycolate hydrolase, EC 3.5.3.19
   2 H+ + H2O + (-)-Ureidoglycolate → CO2 + Glyoxylate + 2 Ammonium  (cytosol)

Subsystem: Nitrogen metabolism